MapMan bin: Nutrient uptake > metal homeostasis > copper > regulation > copper homeostasis regulator (SPL7)
Species: Avicennia marina
Database: MapMan bin assignment (PLAZA 5.0)
Identifier: 25.4.3.1.1
Parent bin: Nutrient uptake > metal homeostasis > copper > regulation

Genes assigned to this bin (3):
- MSTRG.10039
- MSTRG.21824
- MSTRG.24771
